phospholipid remodeling (phosphatidylcholine, yeast)

Organism: Dianthus caryophyllus
Source: CarnationCyc enzyme list, placed on PMN pathways by enzyme name (computationally predicted pathway/genome database)

Identifier: PWY-7416
Pathway class: Phosphatidylcholine Biosynthesis
Linked pathways: 1,2-dipalmitoyl-phosphatidylcholine -> phosphatidylcholine biosynthesis V
Evidence in the reference record: experimental
References: PMID 22345606, 14321173, 31173, 14413818, 17726007, 16339082, 22090344, 19608739, 7871882, 16135509, 16267052, 20332534, 9930410, 15588229

Summary (from the reference record of this pathway):
The homeostasis of glycerophospholipids constitutes an indispensable element for buildup, maintenance and component dynamics of cell membranes in all organisms. The many different phospholipid molecular species found in yeast basically vary in their composition of fatty acids esterified to the sn-1 and sn-2 position of a phosphorylated glycerol and a head group which can either be a choline, ethanolamine, L-serine, myo-inositol or the one phospholipid without a head group, i.e. phosphatidate (for example 1-18:1-2-18:1-phosphatidylethanolamine) [PMID 14321173, 22345606]. After the de novo synthesis of phospholipids in the Kennedy pathway (see diacylglycerol and triacylglycerol biosynthesis, phosphatidylcholine biosynthesis I) glycerophospholipids can be degraded (see triacylglycerol degradation, phospholipids degradation) and remodeled (this pathway; see also phospholipid remodeling (phosphatidylethanolamine) and phospholipid remodeling (phosphatidate)). The latter has been proposed by William E.M. Lands [PMID 14413818] who describes in the eponymous 'Lands cycle' a de-acylation-re-acylation process of phospholipids typically characterized by saturated acyl chains at the sn-1 and unsaturated acyl chains at the sn-2 position [PMID 7871882].

This remodeling process starts with the de-acylation at the sn-2 position of phospholipids catalyzed by phospholipases (e.g. phospholipase A2) generating the corresponding lyso-phospholipids. The resulting lyso-phospholipids represent the substrates for acyl-CoA dependent lyso-phospholipid acyltransferases or phospholipid transacylases which can re-acylate the sn-2 position. Generally, the Lands cycle constitutes an exchange of fatty acids at the sn-2 position which is an substantial factor in the maintenance of the homeostasis of phospholipids [PMID 17010666]. This de- and re-acylation process translates into many physiological functions, for example increasing membrane fluidity through a higher percentage of unsaturated acyl chains, re-esterification of exogenous lyso-phospholipids [PMID 17726007], buffering excess toxic fatty acids [PMID 22090344, 19608739] and maintenance of the intrinsic membrane curvature necessary to preserve membrane integrity [PMID 16339082, 31173].

In the phosphatidylcholine remodeling pathway the de-acylation of 1,2-dipalmitoyl-phosphatidylcholine is catalyzed by the phospholipase A2 activity of the triacylglycerol lipase TGL4p [PMID 16135509, 16267052, 20332534] whereas the re-acylation of 1-16:0-2-lysophosphatidylcholine is carried out by the acyl-CoA dependent lyso-phosphatidylcholine acyltransferase (TAZ1p) [PMID 9930410, 15588229]. Phosphatidylcholine (PC) is a very dominant phospholipid species in membranes of most eukaryotic organisms [PMID 17010666] and as such its homeostasis must be under a very tight control to ensure the proper functioning of cell membranes [PMID 16339082].

Reaction steps:
1. 1,2-dipalmitoyl-phosphatidylcholine + H2O => 1-16:0-2-lysophosphatidylcholine + palmitate + H+ (EC 3.1.1.4; RXN-15065)
   no enzyme is linked to this step in the database
   follows step 2
2. 1-16:0-2-lysophosphatidylcholine + palmitoyl-CoA <=> 1,2-dipalmitoyl-phosphatidylcholine + coenzyme A (EC 2.3.1.23; RXN-15066)
   no enzyme is linked to this step in the database
   follows step 3
3. a phosphatidylcholine + a 1,2-diacyl-sn-glycerol => a triacyl-sn-glycerol + a 2-lysophosphatidylcholine (EC 2.3.1.158; RXN-1641)
   enzyme: Phospholipid:diacylglycerol acyltransferase, encoded by DCA60690, DCA38678, DCA12108

Genes (3): DCA60690, DCA38678, DCA12108
